Organism: Streptococcus parasanguinis ATCC 15912. Proteins placed by automatic annotation (unreviewed entries).

Sub-pathway: nicotinate D-ribonucleotide from nicotinate
Step 1 of 1: nicotinate phosphoribosyltransferase (EC 6.3.4.21). Genes: pncB (HMPREF0833_11997, F8DIN6)
  5-phospho-alpha-D-ribose 1-diphosphate + nicotinate + ATP + H2O = nicotinate beta-D-ribonucleotide + ADP + phosphate + diphosphate [RHEA:36163]

Sub-pathway: deamido-NAD(+) from nicotinate D-ribonucleotide
Step 1 of 1: nicotinate-nucleotide adenylyltransferase (EC 2.7.7.18). Genes: nadD (HMPREF0833_10024, F8DEY2)
  nicotinate beta-D-ribonucleotide + ATP + H(+) = deamido-NAD(+) + diphosphate [RHEA:22860]

Sub-pathway: NAD(+) from deamido-NAD(+) (ammonia route)
Step 1 of 1: NAD(+) synthase (EC 6.3.1.5). Genes: nadE (HMPREF0833_11998, F8DIN7)
  deamido-NAD(+) + NH4(+) + ATP = AMP + diphosphate + NAD(+) + H(+) [RHEA:21188]

Pathway: NAD(+) biosynthesis (cofactor biosynthesis) in Streptococcus parasanguinis ATCC 15912.
